# DNA replication - Candidatus Symbiobacter mobilis
KEGG pathway cbx03030
Organism: Candidatus Symbiobacter mobilis (Prokaryotes > Bacteria > Betaproteobacteria > Symbiobacter)
The steps and any description are KEGG's general ones. This genome's genes are matched to them by orthology.
Class: Genetic Information Processing > Replication and repair

[Genes]
* dnaQ (Cenrod_0929): DNA polymerase III subunit epsilon [K02342; EC 2.7.7.7]
* dnaE (Cenrod_2513): DNA polymerase III subunit alpha [K02337; EC 2.7.7.7]
* dnaX (Cenrod_0879): DNA polymerase III subunit gamma/tau [K02343; EC 2.7.7.7]
* holB (Cenrod_1098): DNA polymerase III subunit delta' [K02341; EC 2.7.7.7]
* holA (Cenrod_1923): DNA polymerase III subunit delta [K02340; EC 2.7.7.7]
* holC (Cenrod_2025): DNA polymerase III subunit chi [K02339; EC 2.7.7.7]
* dnaN (Cenrod_0002): DNA polymerase III subunit beta [K02338; EC 2.7.7.7]
* dnaB (Cenrod_1249): replicative DNA helicase [K02314; EC 5.6.2.3]
* dnaG (Cenrod_2371): DNA primase [K02316; EC 2.7.7.101]
* ssb (Cenrod_1604): single-strand DNA-binding protein [K03111]
* rnhA (Cenrod_1605): ribonuclease HI [K03469; EC 3.1.26.4]
* rnhB (Cenrod_0023): ribonuclease HII [K03470; EC 3.1.26.4]
* polA (Cenrod_1662): DNA polymerase I [K02335; EC 2.7.7.7]
* lig (Cenrod_1005): NAD-dependent DNA ligase [K01972; EC 6.5.1.2]
